# Phytohormone action > gibberellin > transport > multi-functional transporter (NPF3.1)

Organism: Tarenaya hassleriana
Source: MapMan bin assignment (PLAZA 5.0)

Genes assigned to this bin (2):
- THA.LOC104808244
- THA.LOC104821942

Identifier: 11.6.4.1
Parent bin: Phytohormone action > gibberellin > transport
